One subsystem of 2763654.3 (emmamglass/ProbioticsAndWomensHealth), a genome-scale metabolic model of Luoshenia tenuis: 4 reactions and 9 genes.
The model file names no subsystems; reactions are grouped by the subsystem or pathway that their identifiers have in BiGG, VMH, KEGG or MetaCyc, so a group may be only a fragment of its pathway.
The model names genes by KEGG entries, such as anm:GFC28_401. These are probably homologs, not this organism's own genes.

reaction | equation | compartment | EC | gene rule | PMID
5-amino-6-(5-phosphoribitylamino)uracil phosphatase | 5-Amino-6--5-phosphoribitylaminouracil + H2O → 4--1-D-Ribitylamino-5-aminouracil + Phosphate | cytosol | 3.1.3.-, 3.1.3.104 | anm:GFC28_401 or grc:GI584_04665 or erb:A4V01_06545 or cew:EKH84_20815 or erm:EYR00_04730 or vat:B7L28_00140 | -
ATP:riboflavin 5'-phosphotransferase | Riboflavin + ATP ⇌ ADP + FMN | cytosol | 2.7.1.26 | clo:HMPREF0868_0253 or cbut:ATN24_07670 or sbr:SY1_23010 | -
ATP:FMN adenylyltransferase | ATP + FMN → FAD + PPi | cytosol | 2.7.7.2 | clo:HMPREF0868_0253 or cbut:ATN24_07670 or sbr:SY1_23010 | -
Fmn Hydrolase | H2O + FMN → Phosphate + H+ + Riboflavin | cytosol | 3.1.3.-, 3.1.3.102, 3.1.3.2 | erm:EYR00_04730 | -

Subsystem: Riboflavin metabolism